Cytoskeleton organisation > microtubular network > Kinesin microtubule-based motor protein activities > motor protein (Kinesin-8)
Carpinus fangiana, MapMan bin assignment (PLAZA 5.0)

Identifier: 20.1.3.7
Parent bin: Cytoskeleton organisation > microtubular network > Kinesin microtubule-based motor protein activities

Genes assigned to this bin (2):
- Cfa006811
- Cfa019841
